MapMan bin: Protein modification > phosphorylation > CMGC protein kinase superfamily > CK-II protein kinase heterodimer > catalytic subunit alpha
Species: Arabidopsis thaliana
Database: MapMan bin assignment (MapMan store resource 532)
Identifier: 18.4.3.9.1
Parent bin: Protein modification > phosphorylation > CMGC protein kinase superfamily > CK-II protein kinase heterodimer

Genes assigned to this bin (4):
CKA1, CKA3, AT2G23070, CKA2
